Polyprenyl Metabolism in Acinetobacter bouvetii DSM 14964 CIP 107468
Subsystem of EMBL GEMs Acinetobacter bouvetii DSM 14964 CIP 107468, a genome-scale metabolic model of Acinetobacter bouvetii DSM 14964 CIP 107468. It holds 3 reactions and 2 genes.
The model file names no subsystems; reactions are grouped by the subsystem or pathway that their identifiers have in BiGG, VMH, KEGG or MetaCyc, so a group may be only a fragment of its pathway.

- Farnesyl diphosphate + 7 Isopentenyl diphosphate -> 7 Diphosphate + All trans Decaprenyl diphosphate in the cytosol. Decaprenyl synthase (EC 2.5.1.91), encoded by WP_005010366.1.
- Isopentenyl diphosphate + All trans Decaprenyl diphosphate -> Diphosphate + Undecaprenyl diphosphate in the cytosol. Undecaprenyl-diphosphate synthase, encoded by WP_005010366.1.
- 2-C-methyl-D-erythritol 2,4-cyclodiphosphate + H+ -> 1-hydroxy-2-methyl-2-(E)-butenyl 4-diphosphate + H2O in the cytosol. 2C-methyl-D-erythritol 2,4 cyclodiphosphate dehydratase, encoded by WP_005007482.1.